Organism: Geodermatophilus ruber. Proteins placed by automatic annotation (unreviewed entries).

Sub-pathway: pyridoxal 5'-phosphate from pyridoxine 5'-phosphate
Step 1 of 1: pyridoxal 5'-phosphate synthase (EC 1.4.3.5). Genes: pdxH (SAMN04488085_10496, A0A1I4CYP3)
  pyridoxine 5'-phosphate + O2 = pyridoxal 5'-phosphate + H2O2 [RHEA:15149]
  pyridoxamine 5'-phosphate + O2 + H2O = pyridoxal 5'-phosphate + H2O2 + NH4(+) [RHEA:15817]

Pathway: pyridoxal 5'-phosphate salvage (cofactor metabolism) in Geodermatophilus ruber.
